Homologous recombination - Polaribacter huanghezhanensis
KEGG pathway phg03440
Organism: Polaribacter huanghezhanensis (Prokaryotes > Bacteria > Bacteroidota > Polaribacter)
Projected from a reference pathway through KEGG orthologs, so not all of it need apply to this organism.
Class: Genetic Information Processing > Replication and repair

## Genes
recJ (KCTC32516_00721): Single-stranded-DNA-specific exonuclease RecJ [K07462; EC 3.1.-.-]
ssb_1 (KCTC32516_00636): Single-stranded DNA-binding protein [K03111]
ssb_2 (KCTC32516_00962): Single-stranded DNA-binding protein [K03111]
recF (KCTC32516_01749): DNA replication and repair protein RecF [K03629]
recO (KCTC32516_00867): DNA repair protein RecO [K03584]
recR_1 (KCTC32516_01495): Recombination protein RecR [K06187]
recA (KCTC32516_00830): Protein RecA [K03553]
polA (KCTC32516_01071): DNA polymerase I [K02335; EC 2.7.7.7]
ruvA (KCTC32516_00985): Holliday junction ATP-dependent DNA helicase RuvA [K03550]
ruvB (KCTC32516_01090): Holliday junction ATP-dependent DNA helicase RuvB [K03551; EC 5.6.2.4]
ruvC (KCTC32516_01292): Crossover junction endodeoxyribonuclease RuvC [K01159; EC 3.1.21.10]
recG (KCTC32516_02142): ATP-dependent DNA helicase RecG [K03655; EC 5.6.2.4]
dnaE (KCTC32516_01252): DNA polymerase III subunit alpha [K02337; EC 2.7.7.7]
dnaN (KCTC32516_01680): Beta sliding clamp [K02338; EC 2.7.7.7]
dnaX_2 (KCTC32516_02150): DNA polymerase III subunit tau [K02343; EC 2.7.7.7]
yqeN (KCTC32516_02240): putative protein YqeN [K02340; EC 2.7.7.7]
dnaX_1 (KCTC32516_00859): DNA polymerase III subunit tau [K02341; EC 2.7.7.7]
polC (KCTC32516_01559): DNA polymerase III PolC-type [K02342; EC 2.7.7.7]
KCTC32516_01924: Putative bifunctional exonuclease/endonuclease protein [K02342; EC 2.7.7.7]
priA (KCTC32516_02140): Primosomal protein N' [K04066; EC 5.6.2.4]
